# Cobalamin transport and metabolism - Rhizobium binae
KEGG pathway rbq04980
Organism: Rhizobium binae (Prokaryotes > Bacteria > Alphaproteobacteria > Rhizobium)
The steps and any description are KEGG's general ones. This genome's genes are matched to them by orthology.
Class: Organismal Systems > Digestive system

Interactions and regulation (reference wiring, genes placed by orthology):
Key: -> activation, -| inhibition, => induced expression, =| repressed expression, --- binding, -+- dissociation, ..> indirect effect, -/- lost interaction, ... state change.
J2J99_20090 [MMAB] -> Cob(II)alamin (binding/association)
Cobamide coenzyme -> scpA

Genes:
J2J99_20090: cob(I)yrinic acid a,c-diamide adenosyltransferase [K00798; EC 2.5.1.17]
scpA (J2J99_33290): methylmalonyl-CoA mutase [K01847; EC 5.4.99.2]
metH (J2J99_15290): methionine synthase [K00548; EC 2.1.1.13]
